7-cyano-7-deazaguanine biosynthesis in Pontibacter burrus

Class: Purine metabolism. Proteins placed by automatic annotation (unreviewed entries).

Member: 6-carboxytetrahydropterin synthase (EC 4.1.2.50). Genes: GXP69_10320 (A0A6B3LWV4), GXP69_10740 (A0A6B3LXM2), GXP69_15515 (A0A6B3LZE5)
  7,8-dihydroneopterin 3'-triphosphate + H2O = 6-carboxy-5,6,7,8-tetrahydropterin + triphosphate + acetaldehyde + 2 H(+) [RHEA:27966]
Member: 7-carboxy-7-deazaguanine synthase (EC 4.3.99.3). Genes: queE (GXP69_09105, A0A6B3LW92)
  6-carboxy-5,6,7,8-tetrahydropterin + H(+) = 7-carboxy-7-carbaguanine + NH4(+) [RHEA:27974]
